Pyridoxine 5'-phosphate biosynthesis in Aurantiacibacter gangjinensis

Class: Cofactor biosynthesis. Proteins placed by automatic annotation (unreviewed entries).

Sub-pathway: pyridoxine 5'-phosphate from D-erythrose 4-phosphate
Step 4 of 5: 4-hydroxythreonine-4-phosphate dehydrogenase (EC 1.1.1.262). Genes: pdxA (AAW01_05070, A0A0G9MVK9)
  4-(phosphooxy)-L-threonine + NAD(+) = 3-amino-2-oxopropyl phosphate + CO2 + NADH [RHEA:32275]
Step 5 of 5: pyridoxine 5'-phosphate synthase (EC 2.6.99.2). Genes: pdxJ (AAW01_11850, A0A0G9MS00)
  3-amino-2-oxopropyl phosphate + 1-deoxy-D-xylulose 5-phosphate = pyridoxine 5'-phosphate + phosphate + 2 H2O + H(+) [RHEA:15265]
